Chromatin organisation > DNA methylation > RNA-directed DNA methylation (RdDM) pathway > non-canonical RdDM pathway > protein factor (NERD)
Oryza sativa Japonica Group, MapMan bin assignment (MapMan store resource 541)

Identifier: 12.5.1.15.1
Parent bin: Chromatin organisation > DNA methylation > RNA-directed DNA methylation (RdDM) pathway > non-canonical RdDM pathway

Genes assigned to this bin (2):
- LOC4349095 (uncharacterized LOC4349095)
- LOC9269757 (zinc finger CCCH domain-containing protein 19)
